Lipoprotein biosynthesis (signal peptide cleavage) in Catellatospora bangladeshensis

Class: Protein modification. Proteins placed by automatic annotation (unreviewed entries).

Other members. Genes: lspA (Cba03nite_28820, A0A8J3JIX1), lspA (Cba03nite_03970, A0A8J3NGT3)
